Organism: Zosterops hypoxanthus. Proteins placed by automatic annotation (unreviewed entries).

Sub-pathway: kynurenate from L-kynurenine
Step 1 of 2: kynurenine--oxoglutarate transaminase (EC 2.6.1.7); cysteine-S-conjugate beta-lyase (EC 4.4.1.13); kynurenine--glyoxylate transaminase (EC 2.6.1.63). Genes: Kyat3 (ZOSHYP_R05962, A0A7L2K6Q0)
  L-kynurenine + 2-oxoglutarate = kynurenate + L-glutamate + H2O [RHEA:65560]
  an S-substituted L-cysteine + H2O = a thiol + pyruvate + NH4(+) [RHEA:18121]
  L-kynurenine + glyoxylate = kynurenate + glycine + H2O [RHEA:65896]
  3-hydroxy-L-kynurenine + glyoxylate = xanthurenate + glycine + H2O [RHEA:65900]

Pathway: L-kynurenine degradation (amino-acid degradation) in Zosterops hypoxanthus.
